O-Antigen nucleotide sugar biosynthesis - Sinorhizobium terangae
KEGG pathway steg00541
Organism: Sinorhizobium terangae (Prokaryotes > Bacteria > Alphaproteobacteria > Sinorhizobium)
Genes are placed on KEGG's reference pathway by orthology. The organism may not use every step.
Class: Metabolism > Glycan biosynthesis and metabolism

## dTDP-L-Rha biosynthesis, Glc-1P => dTDP-L-Rha (module M00793, complete in this genome)
(1) D-Glucose 1-phosphate => dTDP-glucose. dTTP + D-Glucose 1-phosphate <=> Diphosphate + dTDP-glucose (R02328, EC 2.7.7.24). Catalysed by glucose-1-phosphate thymidylyltransferase: rfbA (QA637_23505), rfbA (QA637_24970).
(2) dTDP-glucose => dTDP-4-oxo-6-deoxy-D-glucose. dTDP-glucose <=> dTDP-4-oxo-6-deoxy-D-glucose + H2O (R06513, EC 4.2.1.46). Catalysed by dTDP-glucose 4,6-dehydratase: rfbB (QA637_23515), rfbB (QA637_24980).
(3) dTDP-4-oxo-6-deoxy-D-glucose <=> dTDP-4-dehydro-beta-L-rhamnose (R06514, EC 5.1.3.13). Catalysed by dTDP-4-dehydrorhamnose 3,5-epimerase: rfbC (QA637_12395), rfbC (QA637_23510), rfbC (QA637_24975).
(4) dTDP-4-dehydro-beta-L-rhamnose => dTDP-L-rhamnose. dTDP-L-rhamnose + NADP+ <=> dTDP-4-dehydro-beta-L-rhamnose + NADPH + H+ (R02777, EC 1.1.1.133). Catalysed by dTDP-4-dehydrorhamnose reductase: rfbD (QA637_24985).

## UDP-ManNAcA biosynthesis, UDP-GlcNAc => UDP-ManNAcA (module M01014, complete in this genome)
(1) UDP-N-acetyl-alpha-D-glucosamine <=> UDP-N-acetyl-D-mannosamine (R00420, EC 5.1.3.14). Catalysed by UDP-N-acetylglucosamine 2-epimerase (non-hydrolysing): wecB (QA637_25065).
(2) UDP-N-acetyl-D-mannosamine => UDP-N-acetyl-D-mannosaminouronate. UDP-N-acetyl-D-mannosamine + 2 NAD+ + H2O <=> UDP-N-acetyl-D-mannosaminouronate + 2 NADH + 2 H+ (R03317, EC 1.1.1.336). Catalysed by UDP-N-acetyl-D-mannosaminuronic acid dehydrogenase: wecC (QA637_25070).

## CDP-Tyv biosynthesis, Glc-1P => CDP-Par => CDP-Tyv (module M01029, partly present)
(1) D-Glucose 1-phosphate <=> CDP-glucose. CTP + D-Glucose 1-phosphate <=> Diphosphate + CDP-glucose (R00956, EC 2.7.7.33). Catalysed by glucose-1-phosphate cytidylyltransferase: rfbF (QA637_12380), rfbF (QA637_20780).
(2) CDP-glucose => CDP-4-dehydro-6-deoxy-D-glucose. CDP-glucose <=> CDP-4-dehydro-6-deoxy-D-glucose + H2O (R02426, EC 4.2.1.45). Catalysed by CDP-glucose 4,6-dehydratase: rfbG (QA637_12385), rfbG (QA637_20775).
(3) CDP-4-dehydro-6-deoxy-D-glucose => CDP-4-dehydro-3,6-dideoxy-D-glucose. CDP-4-dehydro-3,6-dideoxy-D-glucose + NAD+ + H2O <=> CDP-4-dehydro-6-deoxy-D-glucose + NADH + H+ (R03391, EC 1.17.1.1). Catalysed by CDP-4-dehydro-6-deoxyglucose reductase, E1: QA637_20770. Alternatively: CDP-4-dehydro-3,6-dideoxy-D-glucose + NADP+ + H2O <=> CDP-4-dehydro-6-deoxy-D-glucose + NADPH + H+ (R03392, EC 1.17.1.1). Catalysed by CDP-4-dehydro-6-deoxyglucose reductase, E1: QA637_20770.
(4) CDP-4-dehydro-3,6-dideoxy-D-glucose => CDP-3,6-dideoxy-D-glucose. Reaction R04265. No gene is listed for this step.
(5) CDP-3,6-dideoxy-D-glucose <=> CDP-3,6-dideoxy-D-mannose (R04266, EC 5.1.3.10). Catalysed by CDP-paratose 2-epimerase: QA637_27805.

## CMP-KDO biosynthesis, ribulose-5P => CMP-KDO (module M00063, partly present)
(1) D-Ribulose 5-phosphate <=> D-Arabinose 5-phosphate. D-Arabinose 5-phosphate <=> D-Ribulose 5-phosphate (R01530, EC 5.3.1.13). Catalysed by arabinose-5-phosphate isomerase: QA637_00990.
(2) D-Arabinose 5-phosphate => 3-Deoxy-D-manno-octulosonate 8-phosphate. 3-Deoxy-D-manno-octulosonate 8-phosphate + Orthophosphate <=> Phosphoenolpyruvate + D-Arabinose 5-phosphate + H2O (R03254, EC 2.5.1.55). Catalysed by 2-dehydro-3-deoxyphosphooctonate aldolase (KDO 8-P synthase): kdsA (QA637_05425).
(3) 3-Deoxy-D-manno-octulosonate 8-phosphate => 3-Deoxy-D-manno-octulosonate. Reaction R03350. No gene is listed for this step.
(4) 3-Deoxy-D-manno-octulosonate => CMP-3-deoxy-D-manno-octulosonate. CTP + 3-Deoxy-D-manno-octulosonate <=> Diphosphate + CMP-3-deoxy-D-manno-octulosonate (R03351, EC 2.7.7.38). Catalysed by 3-deoxy-manno-octulosonate cytidylyltransferase (CMP-KDO synthetase): QA637_17835.

## Further reactions
- UDP-glucose => UDP-glucuronate. UDP-glucose + H2O + 2 NAD+ <=> UDP-glucuronate + 2 NADH + 2 H+ (R00286, EC 1.1.1.22). Catalysed by UDPglucose 6-dehydrogenase: rkpK (QA637_03575).
- N-Acetyl-D-mannosamine => N-Acetyl-D-mannosamine 6-phosphate. ATP + N-Acetyl-D-mannosamine <=> ADP + N-Acetyl-D-mannosamine 6-phosphate (R02705, EC 2.7.1.60). Catalysed by N-acetylmannosamine-6-phosphate 2-epimerase / N-acetylmannosamine kinase: QA637_23065.
- UDP-N-acetyl-alpha-D-glucosamine => UDP-N-acetyl-2-amino-2-deoxy-D-glucuronate. UDP-N-acetyl-alpha-D-glucosamine + 2 NAD+ + H2O <=> UDP-N-acetyl-2-amino-2-deoxy-D-glucuronate + 2 NADH + 2 H+ (R00421, EC 1.1.1.136). Catalysed by UDP-N-acetyl-D-glucosamine dehydrogenase: QA637_20880.
- D-Glucose 1-phosphate <=> UDP-glucose. UTP + D-Glucose 1-phosphate <=> Diphosphate + UDP-glucose (R00289, EC 2.7.7.9). Catalysed by UTP--glucose-1-phosphate uridylyltransferase: galU (QA637_14240), QA637_23125.
- N-Acetyl-alpha-D-glucosamine 1-phosphate => UDP-N-acetyl-alpha-D-glucosamine. UTP + N-Acetyl-alpha-D-glucosamine 1-phosphate <=> Diphosphate + UDP-N-acetyl-alpha-D-glucosamine (R00416, EC 2.7.7.23). Catalysed by bifunctional UDP-N-acetylglucosamine pyrophosphorylase / glucosamine-1-phosphate N-acetyltransferase: glmU (QA637_06270).

## Compounds on the reference map, across all species
UDP-glucose; UDP-N-acetyl-alpha-D-glucosamine; GDP-mannose; D-Glucose 1-phosphate; CMP-N-acetylneuraminate; UDP-glucuronate; D-Ribulose 5-phosphate; UDP-N-acetyl-D-galactosamine; N-Acetylneuraminate; D-Mannose 6-phosphate; GDP-L-fucose; CDP-glucose; D-Mannose 1-phosphate; N-Acetyl-D-mannosamine; dTDP-4-dehydro-beta-L-rhamnose; dTDP-glucose; Ferricytochrome b5; Ferrocytochrome b5; D-Arabinose 5-phosphate; UDP-N-acetyl-D-mannosamine; 3-Deoxy-D-manno-octulosonate; CDP-4-dehydro-6-deoxy-D-glucose; GDP-4-dehydro-6-deoxy-D-mannose; CDP-abequose; UDP-L-rhamnose; UDP-L-iduronate; GDP-6-deoxy-D-talose; GDP-6-deoxy-D-mannose; dTDP-6-deoxy-beta-L-talose; dTDP-L-rhamnose; N-Glycoloyl-neuraminate; CDP-3,6-dideoxy-D-glucose; CDP-3,6-dideoxy-D-mannose; CMP-N-glycoloylneuraminate; UDP-4-dehydro-6-deoxy-D-glucose; CMP-3-deoxy-D-manno-octulosonate; N-Acetyl-D-mannosamine 6-phosphate; dTDP-4-amino-4,6-dideoxy-D-glucose; CDP-4-dehydro-3,6-dideoxy-D-glucose; dTDP-4-amino-4,6-dideoxy-D-galactose; 3-Deoxy-D-manno-octulosonate 8-phosphate; N-Acetyl-alpha-D-glucosamine 1-phosphate; UDP-N-acetyl-2-amino-2-deoxy-D-glucuronate; UDP-2-acetamido-4-dehydro-2,6-dideoxyglucose; UDP-2-acetamido-4-amino-2,4,6-trideoxy-alpha-D-glucose; Sedoheptulose 7-phosphate; dTDP-4-acetamido-4,6-dideoxy-D-glucose; UDP-N-acetyl-D-mannosaminouronate; N-Acetylneuraminate 9-phosphate; ADP-D-glycero-beta-D-manno-heptose; ADP-L-glycero-beta-D-manno-heptose; dTDP-D-fucose; D-glycero-beta-D-manno-Heptose 7-phosphate; D-glycero-beta-D-manno-Heptose 1-phosphate; D-glycero-beta-D-manno-Heptose 1,7-bisphosphate; dTDP-4-oxo-6-deoxy-D-glucose; dTDP-3-oxo-6-deoxy-D-glucose; dTDP-3-amino-3,6-dideoxy-D-glucose; UDP-N-acetyl-D-galactosaminuronic acid; UDP-L-Ara4N; UDP-L-Ara4FN; UDP-L-Ara4O; Undecaprenyl phosphate alpha-L-Ara4FN; Undecaprenyl phosphate alpha-L-Ara4N; CDP-4-dehydro-3,6-dideoxy-D-glucose epimer; CDP-ascarylose; UDP-4-keto-rhamnose; UDP-2,3-diacetamido-2,3-dideoxy-alpha-D-glucuronate; UDP-2,3-diacetamido-2,3-dideoxy-alpha-D-mannuronate; UDP-2-acetamido-2,6-dideoxy-beta-L-arabino-hexos-4-ulose; D-glycero-alpha-D-manno-Heptose 7-phosphate; D-glycero-alpha-D-manno-Heptose 1,7-bisphosphate; D-glycero-alpha-D-manno-Heptose 1-phosphate; GDP-D-glycero-alpha-D-manno-heptose; dTDP-3-amino-3,6-dideoxy-alpha-D-galactopyranose; dTDP-3-dehydro-6-deoxy-alpha-D-galactopyranose; UDP-4-amino-4,6-dideoxy-N-acetyl-beta-L-altrosamine; UDP-2,4-bis(acetamido)-2,4,6-trideoxy-beta-L-altropyranose; 2,4-Bis(acetamido)-2,4,6-trideoxy-beta-L-altropyranose; Pseudaminic acid; CMP-pseudaminic acid; dTDP-3-acetamido-3,6-dideoxy-alpha-D-galactopyranose; UDP-N,N'-diacetylbacillosamine; UDP-2-acetamido-3-amino-2,3-dideoxy-alpha-D-glucuronate; UDP-2-acetamido-2-deoxy-alpha-D-ribo-hex-3-uluronate; dTDP-4-acetamido-4,6-dideoxy-alpha-D-galactose; N,N'-Diacetyllegionaminate; CMP-N,N'-diacetyllegionaminate; 2,4-Diacetamido-2,4,6-trideoxy-D-mannopyranose; GDP-4-dehydro-3,6-dideoxy-alpha-D-mannose; GDP-beta-L-colitose; GDP-4-amino-4,6-dideoxy-alpha-D-mannose; GDP-4-acetamido-4,6-dideoxy-alpha-D-mannose; dTDP-alpha-D-fucofuranose; UDP-2-acetamido-2,6-dideoxy-beta-L-talose; UDP-2-acetamido-2,6-dideoxy-beta-L-lyxo-4-hexulose; UDP-N-acetyl-beta-L-fucosamine; 3-Deoxy-D-glycero-D-galacto-non-2-ulopyranosonate; 3-Deoxy-D-glycero-D-galacto-non-2-ulopyranosonate 9-phosphate; CMP-3-deoxy-D-glycero-D-galacto-non-2-ulopyranosonate; UDP-2-acetamido-2-deoxy-alpha-D-galacturonamide; UDP-2,3-dideoxy-2-acetamido-3-acetamidino-alpha-D-mannuronic acid; UDP-2-acetamido-4-(D-alanylamino)-2,4,6-trideoxy-alpha-D-glucopyranose; UDP-2-acetamido-4-(D-alanylamino)-2,4,6-trideoxy-alpha-D-mannopyranose; 2-Acetamido-4-(D-alanylamino)-2,4,6-trideoxy-D-mannopyranose; 5-N-Acetyl-7-N-(D-alanyl)-legionaminic acid; CMP-5-N-acetyl-7-N-(D-alanyl)-legionaminic acid; UDP-2,4-diacetamido-2,4,6-trideoxy-beta-L-idose; UDP-2,4-diacetamido-2,4,6-trideoxy-beta-L-gulose; 2,4-Diacetamido-2,4,6-trideoxy-beta-L-gulose; 5,7-Diacetamido-3,5,7,9-tetradeoxy-L-glycero-D-galacto-non-2-ulosonic acid; CMP-5,7-diacetamido-3,5,7,9-tetradeoxy-L-glycero-D-galacto-non-2-ulosonic acid; dTDP-3-acetamido-3,6-dideoxy-alpha-D-glucose; UDP-2-acetamido-2,6-dideoxy-alpha-D-galactose; UDP-2-acetamido-2,6-dideoxy-alpha-D-glucose; UDP-2,6-dideoxy-2-acetamidino-beta-L-galactose; UDP-4-amino-4,6-dideoxy-N-acetyl-beta-L-idosamine; GDP-N-formyl-alpha-D-perosamine; UDP-2-acetamido-4-amino-2,4,6-trideoxy-D-galactose; UDP-2-acetamido-2-deoxy-L-altruronic acid; UDP-N-acetyl-alpha-D-xylosamine; UDP-yelosamine

## Modules complete in this genome
- dTDP-L-Rha biosynthesis, Glc-1P => dTDP-L-Rha (M00793)
- UDP-ManNAcA biosynthesis, UDP-GlcNAc => UDP-ManNAcA (M01014)

## Related pathways
- Pentose phosphate pathway; Fructose and mannose metabolism; Amino sugar and nucleotide sugar metabolism; Lipopolysaccharide biosynthesis
